Pathway: Starch and sucrose metabolism - Halorussus vallis
KEGG pathway haxy00500
Organism: Halorussus vallis (Prokaryotes > Archaea > Methanobacteriota > Halorussus)
Genes are placed on KEGG's reference pathway by orthology. The organism may not use every step.
Class: Metabolism > Carbohydrate metabolism

Reactions
* D-Glucose 1-phosphate <=> D-Glucose 6-phosphate (R08639, EC 5.4.2.2). Catalysed by phosphomannomutase / phosphoglucomutase: glmM (NGM07_13135).
* D-Glucose => D-Glucose 6-phosphate. ATP + D-Glucose <=> ADP + D-Glucose 6-phosphate (R00299, EC 2.7.1.2). Catalysed by glucokinase: NGM07_15225.
* D-Glucose 6-phosphate <=> D-Fructose 6-phosphate (R00771, EC 5.3.1.9). Catalysed by glucose-6-phosphate isomerase: NGM07_08425.
* UDP-glucose + D-Glucose 6-phosphate => alpha,alpha'-Trehalose 6-phosphate. UDP-glucose + alpha-D-Glucose 6-phosphate <=> UDP + alpha,alpha'-Trehalose 6-phosphate (R02737, EC 2.4.1.15). Catalysed by trehalose 6-phosphate synthase: NGM07_14620.
* alpha,alpha'-Trehalose 6-phosphate => alpha,alpha-Trehalose. alpha,alpha'-Trehalose 6-phosphate + H2O <=> alpha,alpha-Trehalose + Orthophosphate (R02778, EC 3.1.3.12). Catalysed by trehalose 6-phosphate phosphatase: otsB (NGM07_14625).
* Cellobiose => D-Glucose. Cellobiose + H2O <=> 2 D-Glucose (R00306, EC 3.2.1.21). Catalysed by beta-glucosidase: NGM07_22865.
* Cellodextrin => Cellobiose + D-Glucose. Cellodextrin + (n-2) H2O <=> (n-2) D-Glucose + Cellobiose (R02887, EC 3.2.1.21). Catalysed by beta-glucosidase: NGM07_22865.
* Starch <=> Dextrin + Maltose (R02112, EC 3.2.1.1). Catalysed by alpha-amylase: NGM07_12980; maltose alpha-D-glucosyltransferase / alpha-amylase: NGM07_20330, NGM07_22665.
* Maltose <=> alpha,alpha-Trehalose (R01557, EC 5.4.99.16). Catalysed by maltose alpha-D-glucosyltransferase / alpha-amylase: NGM07_20330, NGM07_22665.
* Dextrin => D-Glucose. Dextrin + H2O <=> D-Glucose + Dextrin (R01791, EC 3.2.1.10). Catalysed by oligo-1,6-glucosidase: NGM07_01865.
* Maltodextrin => Maltose. Maltodextrin + H2O <=> Maltose (R11262, EC 3.2.1.1). Catalysed by alpha-amylase: NGM07_12980; maltose alpha-D-glucosyltransferase / alpha-amylase: NGM07_20330, NGM07_22665.
* Sucrose => D-Glucose + D-Fructose. Sucrose + H2O <=> D-Fructose + D-Glucose (R00801, EC 3.2.1.10). Catalysed by oligo-1,6-glucosidase: NGM07_01865.
* D-Fructose => D-Fructose 6-phosphate. ATP + D-Fructose <=> ADP + D-Fructose 6-phosphate (R00760, EC 2.7.1.4). Catalysed by fructokinase: NGM07_02190.
* Isomaltose => D-Glucose. Isomaltose + H2O <=> alpha-D-Glucose + D-Glucose (R01718, EC 3.2.1.10). Catalysed by oligo-1,6-glucosidase: NGM07_01865.
* beta-D-Glucoside => D-Glucose. beta-D-Glucoside + H2O <=> D-Glucose + ROH (R03527, EC 3.2.1.21). Catalysed by beta-glucosidase: NGM07_22865.
